eugenol and isoeugenol biosynthesis

Organism: Zea mays M37W
Source: MaizeGDB_E2P2_M37W E2P2 pathway table (computationally predicted pathway/genome database)

Reactions in order:
1. coniferyl alcohol + acetyl-CoA => coniferyl acetate + coenzyme A (EC 2.3.1.224; RXN-9244)
   no enzyme is linked to this step in the database
2. coniferyl acetate + NADPH => isoeugenol + acetate + NADP+ (EC 1.1.1.319; RXN-9246)
   no enzyme is linked to this step in the database
3. coniferyl acetate + NADPH => eugenol + acetate + NADP+ (EC 1.1.1.318; RXN-9245)
   enzyme: eugenol synthase, encoded by Zm00032ab062280, Zm00032ab354420
   follows step 1

Genes (2): Zm00032ab062280, Zm00032ab354420

Identifier: PWY-5859
Pathway class: Cinnamate Biosynthesis
Linked pathways: coniferyl alcohol -> phenylpropanoid biosynthesis
Evidence in the reference record: computational

Summary (from the reference record of this pathway):
Eugenol and isoeugenol are scent volatiles of the phenylpropene type that plants emit as attractants and in defense. The phenylpropenes have a phenyl ring with a propenyl side chain derived from coumaryl, coniferyl and sinapyl alcohol which precursors of the lignin biosynthetic pathway [PMID 17912370]. Eugenol has been in the forefront of the spice trade since ancient times, the food-preserving and analgesic properties of eugenol-rich clove has led discoveries of new nations and trade routes. The characteristic scent of basil plant is due to the volatile eugenol, produced by the enzyme eugenol synthase [PMID 17912370]. The antimicrobial properties of neutrophils are shown to be inhibited by eugenol [PMID 18215676]. Different plants emit them in combinations of varying amounts which imparts the distinctive aromas of flowers, in Clarkia the flowers emit an equal mixture of eugenol and isogenol giving them strong scents [PMID 18208524] and in Petunia the flowers emit more isoeugenol and small amounts of eugenol having odor similar to freshly cut herbs. The emission of these scent volatiles are diurnal in Petunia, the maximum being at midnight [PMID 17241449].
